GDP-alpha-D-mannose biosynthesis in Beta vulgaris subsp. vulgaris

Class: Nucleotide-sugar biosynthesis. Proteins placed by automatic annotation (unreviewed entries).

Sub-pathway: alpha-D-mannose 1-phosphate from D-fructose 6-phosphate
Step 2 of 2: phosphomannomutase (EC 5.4.2.8). Genes: BVRB_009080 (A0A0J8B6D7)
  alpha-D-mannose 1-phosphate = D-mannose 6-phosphate [RHEA:11140]
